Fructose and mannose metabolism - Staphylococcus devriesei
KEGG pathway sdev00051
Organism: Staphylococcus devriesei (Prokaryotes > Bacteria > Bacilli > Staphylococcus)
Derived from the reference map by orthology, which does not show that the pathway is active here.
Class: Metabolism > Carbohydrate metabolism

[Reactions]
D-Fructose 6-phosphate <=> D-Mannose 6-phosphate. D-Mannose 6-phosphate <=> D-Fructose 6-phosphate (R00772, EC 5.3.1.8). Catalysed by mannose-6-phosphate isomerase: Q2T90_03445.
D-Fructose => D-Fructose 6-phosphate. ATP + D-Fructose <=> ADP + D-Fructose 6-phosphate (R00760, EC 2.7.1.4). Catalysed by fructokinase: Q2T90_02940.
D-Fructose 6-phosphate => D-Fructose 1,6-bisphosphate. ATP + D-Fructose 6-phosphate <=> ADP + D-Fructose 1,6-bisphosphate (R00756, EC 2.7.1.11). Catalysed by 6-phosphofructokinase 1: pfkA (Q2T90_01645).
D-Fructose 1,6-bisphosphate => D-Fructose 6-phosphate. D-Fructose 1,6-bisphosphate + H2O <=> D-Fructose 6-phosphate + Orthophosphate (R00762, EC 3.1.3.11). Catalysed by fructose-1,6-bisphosphatase III: Q2T90_04990.
D-Fructose 1,6-bisphosphate <=> D-Glyceraldehyde 3-phosphate. D-Fructose 1,6-bisphosphate <=> Glycerone phosphate + D-Glyceraldehyde 3-phosphate (R01068, EC 4.1.2.13). Catalysed by fructose-bisphosphate aldolase, class I: Q2T90_05370; fructose-bisphosphate aldolase, class II: Q2T90_03350.
D-Glyceraldehyde 3-phosphate <=> Glycerone phosphate (R01015, EC 5.3.1.1). Catalysed by triosephosphate isomerase (TIM): tpiA (Q2T90_09190).
D-Fructose 1-phosphate <=> Glycerone phosphate + D-Glyceraldehyde (R02568, EC 4.1.2.13). Catalysed by fructose-bisphosphate aldolase, class I: Q2T90_05370; fructose-bisphosphate aldolase, class II: Q2T90_03350.
D-Fructose 1-phosphate => D-Fructose 1,6-bisphosphate. ATP + D-Fructose 1-phosphate <=> ADP + D-Fructose 1,6-bisphosphate (R13203, EC 2.7.1.56). Catalysed by 1-phosphofructokinase: pfkB (Q2T90_08750).
D-Fructose => D-Fructose 1-phosphate. Protein N(pi)-phospho-L-histidine + D-Fructose <=> Protein histidine + D-Fructose 1-phosphate (R03232, EC 2.7.1.202). Catalysed by fructose PTS system EIIBC or EIIC component: Q2T90_08755.
D-Sorbitol <=> D-Fructose. D-Sorbitol + NAD+ <=> D-Fructose + NADH + H+ (R00875, EC 1.1.1.14). Catalysed by L-iditol 2-dehydrogenase: Q2T90_06305.
Mannitol => D-Mannitol 1-phosphate. Protein N(pi)-phospho-L-histidine + Mannitol <=> Protein histidine + D-Mannitol 1-phosphate (R02704, EC 2.7.1.197). Catalysed by mannitol PTS system EIICBA or EIICB component: Q2T90_06195.
